Organism: Triticum aestivum
Source: MapMan bin assignment (PLAZA 5.0)

Genes assigned to this bin (5):
LOC123133050 LOC123130083 LOC123042897 LOC123140655 LOC123129885

MapMan bin: Secondary metabolism > phenolics > flavonoid biosynthesis > anthocyanidins > anthocyanidin synthase
Identifier: 9.2.2.10.2
Parent bin: Secondary metabolism > phenolics > flavonoid biosynthesis > anthocyanidins
